Pathway: Various types of N-glycan biosynthesis - Podarcis muralis (common wall lizard)
KEGG pathway pmua00513
Organism: Podarcis muralis (common wall lizard) (Eukaryotes > Animals > Reptiles > Squamata)
Derived from the reference map by orthology, which does not show that the pathway is active here.
Class: Metabolism > Glycan biosynthesis and metabolism

Reactions:
(Glc)3 (GlcNAc)2 (Man)9 (PP-Dol)1 + Protein asparagine => Dolichyl diphosphate + (Glc)3 (GlcNAc)2 (Man)9 (Asn)1. Protein asparagine + G00008 <=> Dolichyl diphosphate + G00009 (R05976, EC 2.4.99.18). Catalysed by dolichyl-diphosphooligosaccharide---protein glycosyltransferase subunit 4: OST4 (114594999); dolichyl-diphosphooligosaccharide---protein glycosyltransferase: STT3A (114585207), STT3B (114607010); dolichyl-diphosphooligosaccharide---protein glycosyltransferase subunit 1 (ribophorin I): RPN1 (114591725); dolichyl-diphosphooligosaccharide---protein glycosyltransferase subunit 2 (ribophorin II): RPN2 (114599558); dolichyl-diphosphooligosaccharide---protein glycosyltransferase subunit DAD1/OST2: DAD1 (114581786); dolichyl-diphosphooligosaccharide---protein glycosyltransferase subunit DDOST/WBP1: DDOST (114602790); dolichyl-diphosphooligosaccharide---protein glycosyltransferase subunit MAGT1/TUSC3: MAGT1 (114589220), TUSC3 (114604014); oligosaccharyltransferase complex subunit OSTC: OSTC (114604251); transmembrane protein 258: TMEM258 (114600586); dolichyl-diphosphooligosaccharide--protein glycosyltransferase subunit KCP2: KRTCAP2 (114586406).
(GlcNAc)2 (Man)9 (Asn)1 => (GlcNAc)2 (Man)8 (Asn)1. H2O + G00011 <=> D-Mannose + G10694 (R06722, EC 3.2.1.209). Catalysed by endoplasmic reticulum Man9GlcNAc2 1,2-alpha-mannosidase: MAN1B1 (114589499).
(GlcNAc)2 (Man)8 (Asn)1 => (GlcNAc)2 (Man)5 (Asn)1. G10694 + 3 H2O <=> G00012 + 3 D-Mannose (R12479, EC 3.2.1.113). Catalysed by mannosyl-oligosaccharide alpha-1,2-mannosidase: MAN1A2 (114587319), MAN1A1 (114594095), MAN1C1 (114601556).
(GlcNAc)2 (Man)5 (Asn)1 => (GlcNAc)3 (Man)5 (Asn)1. UDP-N-acetyl-D-glucosamine + G00012 <=> UDP + G00013 (R05983, EC 2.4.1.101). Catalysed by alpha-1,3-mannosyl-glycoprotein beta-1,2-N-acetylglucosaminyltransferase: MGAT1 (114588275).
(GlcNAc)3 (Man)5 (Asn)1 => (GlcNAc)3 (Man)3 (Asn)1. G00013 + 2 H2O <=> G00014 + 2 alpha-D-Mannose (R05984, EC 3.2.1.114). Catalysed by alpha-mannosidase II: MAN2A2 (114584355), MAN2A1 (114606107).
(GlcNAc)3 (Man)3 (Asn)1 => (GlcNAc)4 (Man)3 (Asn)1. UDP-N-acetyl-D-glucosamine + G00014 <=> UDP + G00015 (R05985, EC 2.4.1.143). Catalysed by alpha-1,6-mannosyl-glycoprotein beta-1,2-N-acetylglucosaminyltransferase: MGAT2 (114591718).
(GlcNAc)4 (Man)3 (Asn)1 => Core fucose. GDP-L-fucose + G00015 <=> GDP + Core fucose (R05988, EC 2.4.1.68). Catalysed by glycoprotein 6-alpha-L-fucosyltransferase: FUT8 (114595586).
Core fucose => (Gal)2 (GlcNAc)4 (LFuc)1 (Man)3 (Asn)1. 2 UDP-D-galactose + Core fucose <=> 2 UDP + G00017 (R05989, EC 2.4.1.38). Catalysed by beta-1,4-galactosyltransferase 1: B4GALT1 (114587454); beta-1,4-galactosyltransferase 2: B4GALT2 (114599120); beta-1,4-galactosyltransferase 3: B4GALT3 (114587210), 114595808.
(GlcNAc)3 (Man)3 (Asn)1 => (GlcNAc)3 (LFuc)1 (Man)3 (Asn)1. GDP-L-fucose + G00014 <=> GDP + G10770 (R09319, EC 2.4.1.68). Catalysed by glycoprotein 6-alpha-L-fucosyltransferase: FUT8.
(Gal)1 (GlcNAc)3 (LFuc)1 (Man)3 (Asn)1 => (Gal)1 (GlcNAc)2 (LFuc)1 (Man)3 (Asn)1. G13057 + H2O <=> N-Acetyl-D-glucosamine + G13058 (R09323, EC 3.2.1.52). Catalysed by hexosaminidase: 114584444, HEXD (114590685).
UDP-N-acetyl-D-glucosamine + N-Acetyl-D-glucosaminyldiphosphodolichol <=> UDP + N,N'-Chitobiosyldiphosphodolichol (R05970, EC 2.4.1.141). Catalysed by beta-1,4-N-acetylglucosaminyltransferase: ALG13 (114588920); beta-1,4-N-acetylglucosaminyltransferase: ALG14 (114598739).
GDP-D-mannose + N,N'-Chitobiosyldiphosphodolichol <=> GDP + G00003 (R05972, EC 2.4.1.142). Catalysed by beta-1,4-mannosyltransferase: ALG1 (114584218).
GDP-D-mannose + G00003 <=> GDP + G00004 (R05973, EC 2.4.1.132). Catalysed by alpha-1,3/alpha-1,6-mannosyltransferase: ALG2 (114582036).
UDP-N-acetyl-D-glucosamine + G00015 <=> UDP + G00020 (R05987, EC 2.4.1.145). Catalysed by alpha-1,3-mannosylglycoprotein beta-1,4-N-acetylglucosaminyltransferase A/B: MGAT4B (114590859), MGAT4A (114596371), MGAT4D (114604692).
G00005 + GDP-D-mannose <=> G10526 + GDP (R06127, EC 2.4.1.131). Catalysed by alpha-1,2-mannosyltransferase: ALG11 (114593600).
G10526 + GDP-D-mannose <=> G00006 + GDP (R06128, EC 2.4.1.131). Catalysed by alpha-1,2-mannosyltransferase: ALG11.
GDP-D-mannose + G00004 <=> GDP + G00005 (R06238, EC 2.4.1.257). Catalysed by alpha-1,3/alpha-1,6-mannosyltransferase: ALG2.
Dolichyl phosphate D-mannose + G00006 <=> Dolichyl phosphate + G10595 (R06258, EC 2.4.1.258). Catalysed by alpha-1,3-mannosyltransferase: ALG3 (114598066).
Dolichyl phosphate D-mannose + G10596 <=> Dolichyl phosphate + G10597 (R06260, EC 2.4.1.260). Catalysed by alpha-1,6-mannosyltransferase: ALG12 (114605130).
Dolichyl phosphate D-mannose + G10597 <=> Dolichyl phosphate + G00007 (R06261, EC 2.4.1.261). Catalysed by alpha-1,2-mannosyltransferase: ALG9 (114585145).

Interactions and regulation (reference wiring, genes placed by orthology):
MAN1B1 is linked to MAN1A2/MAN1A1/MAN1C1 (relation type not given).
MAN1A2/MAN1A1/MAN1C1 is linked to MGAT1 (relation type not given).
MGAT1 is linked to MAN2A2/MAN2A1 (relation type not given).
MAN2A2/MAN2A1 is linked to MGAT2 (relation type not given).

Other genes on the map:
ST3GAL3 (114599128): CMP-N-acetylneuraminate-beta-1,4-galactoside alpha-2,3-sialyltransferase isoform X1 [K00781; EC 2.4.3.6]
B4GALNT3 (114605389): beta-1,4-N-acetylgalactosaminyltransferase 3 isoform X1 [K09656; EC 2.4.1.244]
B4GALNT4 (114600280): N-acetyl-beta-glucosaminyl-glycoprotein 4-beta-N-acetylgalactosaminyltransferase 1 isoform X1 [K09657; EC 2.4.1.244]
CHST8 (114601818): carbohydrate 4-sulfotransferase 8 [K09672; EC 2.8.2.-]
HEXA (114584467): beta-hexosaminidase subunit alpha [K12373; EC 3.2.1.52]
HEXB (114606774): beta-hexosaminidase subunit beta isoform X1 [K12373; EC 3.2.1.52]
114599446: alpha-1,6-mannosyl-glycoprotein 4-beta-N-acetylglucosaminyltransferase-like [K13748; EC 2.4.1.201, 2.4.1.145]
MGAT4C (114605745): alpha-1,3-mannosyl-glycoprotein 4-beta-N-acetylglucosaminyltransferase C isoform X1 [K13748; EC 2.4.1.201, 2.4.1.145]

Modules complete in this genome:
N-glycosylation by oligosaccharyltransferase (M00072)
